Organism: Intestinimonas butyriciproducens. Proteins placed by automatic annotation (unreviewed entries).

Member: tRNA-guanosine(34) preQ1 transglycosylase (EC 2.4.2.29). Genes: tgt (IB211_01674c, A0A0S2W412)
  7-aminomethyl-7-carbaguanine + guanosine(34) in tRNA = 7-aminomethyl-7-carbaguanosine(34) in tRNA + guanine [RHEA:24104]
Member: S-adenosylmethionine:tRNA ribosyltransferase-isomerase (EC 2.4.99.17). Genes: queA (IB211_01677c, A0A0S2W3Y3)
  7-aminomethyl-7-carbaguanosine(34) in tRNA + S-adenosyl-L-methionine = epoxyqueuosine(34) in tRNA + adenine + L-methionine + 2 H(+) [RHEA:32155]

Pathway: tRNA-queuosine biosynthesis (trna modification) in Intestinimonas butyriciproducens.
